# Perforin-1 (Prf1, UniProt P10820)

Organism: Mus musculus

## Function
Plays a key role in secretory granule-dependent cell death, and in defense against virus-infected or neoplastic cells. Can insert into the membrane of target cells in its calcium-bound form, oligomerize and form large pores. Promotes cytolysis and apoptosis of target cells by facilitating the uptake of cytotoxic granzymes.

## Transport
Granzyme B: Extracellular Space => Cytoplasm (Diffusion); transporter in Cell Membrane